Vitamin B6 metabolism - Natator depressus (flatback sea turtle)
KEGG pathway nds00750
Organism: Natator depressus (flatback sea turtle) (Eukaryotes > Animals > Reptiles > Testudines)
Derived from the reference map by orthology, which does not show that the pathway is active here.
Only part of this genome's gene assignments is listed here.
Class: Metabolism > Metabolism of cofactors and vitamins

## Reactions
- 2-Oxo-3-hydroxy-4-phosphobutanoate <=> O-Phospho-4-hydroxy-L-threonine. O-Phospho-4-hydroxy-L-threonine + 2-Oxoglutarate <=> 2-Oxo-3-hydroxy-4-phosphobutanoate + L-Glutamate (R05085, EC 2.6.1.52). Catalysed by phosphoserine aminotransferase: PSAT1 (141987658).
- Pyridoxine phosphate => Pyridoxal phosphate. Pyridoxine phosphate + Oxygen <=> Hydrogen peroxide + Pyridoxal phosphate (R00278, EC 1.4.3.5). Catalysed by pyridoxamine 5'-phosphate oxidase: PNPO (141978699).
- Pyridoxal => Pyridoxal phosphate. ATP + Pyridoxal <=> ADP + Pyridoxal phosphate (R00174, EC 2.7.1.35). Catalysed by pyridoxine kinase: PDXK (141997075).
- Pyridoxal phosphate => Pyridoxal. Pyridoxal phosphate + H2O <=> Pyridoxal + Orthophosphate (R00173, EC 3.1.3.74). Catalysed by pyridoxal phosphate phosphatase PHOSPHO2: PHOSPHO2 (141995956).
- Pyridoxal => 4-Pyridoxate. Pyridoxal + Oxygen + H2O <=> 4-Pyridoxate + Hydrogen peroxide (R01709, EC 1.2.3.1). Catalysed by aldehyde oxidase: AOX1 (141996110), 141996111.
- Pyridoxine <=> Pyridoxal. Pyridoxine + Oxygen <=> Pyridoxal + Hydrogen peroxide (R01711, EC 1.4.3.5). Catalysed by pyridoxamine 5'-phosphate oxidase: PNPO.
- Pyridoxine => Pyridoxine phosphate. ATP + Pyridoxine <=> ADP + Pyridoxine phosphate (R01909, EC 2.7.1.35). Catalysed by pyridoxine kinase: PDXK.
- Pyridoxine phosphate => Pyridoxine. Pyridoxine + Orthophosphate <=> Pyridoxine phosphate + H2O (R01911, EC 3.1.3.74). Catalysed by pyridoxal phosphate phosphatase PHOSPHO2: PHOSPHO2.
- Pyridoxamine phosphate => Pyridoxal phosphate. Pyridoxamine phosphate + H2O + Oxygen <=> Pyridoxal phosphate + Ammonia + Hydrogen peroxide (R00277, EC 1.4.3.5). Catalysed by pyridoxamine 5'-phosphate oxidase: PNPO.
- Pyridoxamine <=> Pyridoxal. Pyridoxamine + H2O + Oxygen <=> Pyridoxal + Ammonia + Hydrogen peroxide (R01710, EC 1.4.3.5). Catalysed by pyridoxamine 5'-phosphate oxidase: PNPO.
- Pyridoxamine => Pyridoxamine phosphate. ATP + Pyridoxamine <=> ADP + Pyridoxamine phosphate (R02493, EC 2.7.1.35). Catalysed by pyridoxine kinase: PDXK.
- Pyridoxamine phosphate => Pyridoxamine. Pyridoxamine + Orthophosphate <=> Pyridoxamine phosphate + H2O (R02494, EC 3.1.3.74). Catalysed by pyridoxal phosphate phosphatase PHOSPHO2: PHOSPHO2.
